Target: Glrb
Organism: Rattus norvegicus (translated from human by orthology)
Evidence: text mining, prediction, high-throughput screens or automatic expansion of pathway diagrams; not curated as such by hand
Identifier: P20781
Protein name: Glycine receptor subunit beta

Text-mined or predicted regulation:
1. Transcription factors without a cited paper, each regulates transcription of Glrb: A0A8I5ZMQ8, Foxa1, Runx1, Tfap2c [PAZAR, DoRothEA confidence D]